MapMan bin: Phytohormone action > gibberellin > modification and degradation > SAM-dependent carboxyl methyltransferase (GAMT)
Species: Oryza sativa Japonica Group
Database: MapMan bin assignment (MapMan store resource 541)
Identifier: 11.6.3.2
Parent bin: Phytohormone action > gibberellin > modification and degradation

Genes assigned to this bin (4):
LOC107276179, LOC107276275, LOC107276390, LOC4340899
